Organism: Brassica oleracea
Source: MapMan bin assignment (PLAZA 5.0)

Genes assigned to this bin (4):
BolC8t50285H, BolC9t54101H, BolC1t02839H, BolC1t02820H

MapMan bin: Multi-process regulation > phosphatidylinositol and inositol phosphate system > degradation > SAC phosphoinositide phosphatase activities > SAC-group-II  phosphoinositide 3-/4-phosphatase
Identifier: 27.5.2.7.2
Parent bin: Multi-process regulation > phosphatidylinositol and inositol phosphate system > degradation > SAC phosphoinositide phosphatase activities
